lipoate biosynthesis and incorporation (yeast) in Penicillium oxalicum
Subsystem of Poxalicum (Penicillium-GEMs), a genome-scale metabolic model of Penicillium oxalicum. It holds 5 reactions and 2 genes.
The model file names no subsystems; reactions are grouped by the subsystem or pathway that their identifiers have in BiGG, VMH, KEGG or MetaCyc, so a group may be only a fragment of its pathway.

1. no name ENZRXN-22149
   [2-oxoglutarate dehydrogenase E2 lipoyl-carrier protein]-L-lysine + octanoyl-CoA (CPD-196_CCO-CYTOSOL) => a [2-oxoglutarate-dehydrogenase E2 protein] N6-octanoyl-L-lysine + coenzyme A + H+ (PROTON_CCO-CYTOSOL)
   Genes: 2564

2. no name ENZRXN-22146
   a [2-oxoglutarate-dehydrogenase E2 protein] N6-octanoyl-L-lysine + 2 a sulfurated [sulfur carrier] + 2 a reduced [2Fe-2S] ferredoxin + 2 S-adenosyl-L-methionine => 2 5'-deoxyadenosine + 2 an unsulfurated [sulfur carrier] + a [2-oxoglutarate dehydrogenase E2 protein] N6-lipoyl-L-lysine + 2 an oxidized [2Fe-2S] ferredoxin + 2 L-methionine (MET_CCO-CYTOSOL)
   Genes: 1991

3. no name ENZRXN-22148
   octanoyl-CoA (CPD-196_CCO-CYTOSOL) + [pyruvate dehydrogenase E2 lipoyl-carrier protein]-L-lysine => a [pyruvate dehydrogenase E2 protein] N6-octanoyl-L-lysine + coenzyme A + H+ (PROTON_CCO-CYTOSOL)
   Genes: 2564

4. no name ENZRXN-22145
   2 a sulfurated [sulfur carrier] + 2 a reduced [2Fe-2S] ferredoxin + 2 S-adenosyl-L-methionine + a [pyruvate dehydrogenase E2 protein] N6-octanoyl-L-lysine => 2 5'-deoxyadenosine + 2 an unsulfurated [sulfur carrier] + a [pyruvate dehydrogenase E2 protein] N6-lipoyl-L-lysine + 2 an oxidized [2Fe-2S] ferredoxin + 2 L-methionine (MET_CCO-CYTOSOL)
   Genes: 1991

5. no name ENZRXN-22144
   2 a sulfurated [sulfur carrier] + a [glycine-cleavage complex H protein] N6-octanoyl-L-lysine + 2 S-adenosyl-L-methionine + 2 a reduced [2Fe-2S] ferredoxin => 2 5'-deoxyadenosine + 2 an unsulfurated [sulfur carrier] + a [glycine-cleavage complex H protein] N6-lipoyl-L-lysine + 2 L-methionine (MET_CCO-CYTOSOL) + 2 an oxidized [2Fe-2S] ferredoxin
   Genes: 1991